Peptidoglycan recycling in Paenibacillus apii

Class: Cell wall biogenesis. Proteins placed by automatic annotation (unreviewed entries).

Member: anhydro-N-acetylmuramic acid kinase (EC 2.7.1.170). Genes: anmK (G5B47_10795, A0A6M1PRL8)
  1,6-anhydro-N-acetyl-beta-muramate + ATP + H2O = N-acetyl-D-muramate 6-phosphate + ADP + H(+) [RHEA:24952]
